Tyrosine metabolism - Psychrobacillus psychrodurans
KEGG pathway ppsn00350
Organism: Psychrobacillus psychrodurans (Prokaryotes > Bacteria > Bacilli > Psychrobacillus)
The steps and any description are KEGG's general ones. This genome's genes are matched to them by orthology.
Class: Metabolism > Amino acid metabolism

Reactions
L-Tyrosine <=> 3-(4-Hydroxyphenyl)pyruvate. L-Tyrosine + 2-Oxoglutarate <=> 3-(4-Hydroxyphenyl)pyruvate + L-Glutamate (R00734, EC 2.6.1.9). Catalysed by histidinol-phosphate aminotransferase: hisC (ACQCPR_07805).
L-Tyrosine => 3-(4-Hydroxyphenyl)pyruvate. L-Tyrosine + H2O + Oxygen <=> 3-(4-Hydroxyphenyl)pyruvate + Ammonia + Hydrogen peroxide (R00729, EC 1.4.3.2). Catalysed by L-amino-acid oxidase: ACQCPR_18775.
4-Hydroxyphenylacetate => 3,4-Dihydroxyphenylacetate. 4-Hydroxyphenylacetate + Oxygen + NADH + H+ <=> 3,4-Dihydroxyphenylacetate + NAD+ + H2O (R02698, EC 1.14.14.9). Catalysed by 4-hydroxyphenylacetate 3-monooxygenase: hpaB (ACQCPR_06935); FAD reductase [NAD(P)H]: ACQCPR_03055; 4-hydroxyphenylacetate 3-hydroxylase, reductase component: ACQCPR_02730.
3-Hydroxyphenylacetate => 3,4-Dihydroxyphenylacetate. 3-Hydroxyphenylacetate + Oxygen + NADH + H+ <=> 3,4-Dihydroxyphenylacetate + NAD+ + H2O (R03299, EC 1.14.14.9). Catalysed by 4-hydroxyphenylacetate 3-monooxygenase: hpaB; FAD reductase [NAD(P)H]: ACQCPR_03055.
3,4-Dihydroxyphenylethyleneglycol <=> 3,4-Dihydroxymandelaldehyde. 3,4-Dihydroxyphenylethyleneglycol + NAD+ <=> 3,4-Dihydroxymandelaldehyde + NADH + H+ (R04880, EC 1.1.1.1). Catalysed by S-(hydroxymethyl)glutathione dehydrogenase / alcohol dehydrogenase: ACQCPR_15365.
